MapMan bin: RNA biosynthesis > transcriptional regulation > bZIP  transcription factor superfamily > transcription factor (HY5)
Species: Panicum hallii
Database: MapMan bin assignment (PLAZA 5.0)
Identifier: 15.5.4.3
Parent bin: RNA biosynthesis > transcriptional regulation > bZIP  transcription factor superfamily

Genes assigned to this bin (3):
- Pahal.1G079700
- Pahal.4G091000
- Pahal.5G492600
